Butanoate metabolism in Brevibacillus panacihumi W25
Subsystem of EMBL GEMs Brevibacillus panacihumi W25, a genome-scale metabolic model of Brevibacillus panacihumi W25. It holds 4 reactions and 3 genes.
The model file names no subsystems; reactions are grouped by the subsystem or pathway that their identifiers have in BiGG, VMH, KEGG or MetaCyc, so a group may be only a fragment of its pathway.

1. R R  butanediol dehydrogenase (BTDD_RR), EC 1.1.1.4
   NAD+ + R R 2 3 Butanediol <=> H+ + NADH + R Acetoin  (cytosol)
   Genes: WP_023559168.1

2. Acetoin dehydrogenase (ACTD), EC 1.1.1.303
   NAD+ + R Acetoin => H+ + NADH + Diacetyl  (cytosol)
   Genes: WP_023555781.1

3. Acetoin dehydrogenase (ACTDa)
   NADP+ + R Acetoin => H+ + NADPH + Diacetyl  (cytosol)
   Genes: WP_023555781.1

4. HCO3 equilibration reaction (HCO3E), EC 4.2.1.1
   CO2 + H2O <=> H+ + Bicarbonate  (cytosol)
   Genes: WP_023554538.1 (can also be spontaneous)

Genes: WP_023555781.1, WP_023559168.1, WP_023554538.1